Cdk5
Organism: Rattus norvegicus (translated from human by orthology)
Modification: phosphorylation
Protein name: Cyclin-dependent kinase 5

Substrates and sites (the sources may list a subunit or partner of the modifying enzyme):
Add2: Ser606 [HPRD, PhosphoSite]; Ser618 [HPRD, PhosphoSite]; Ser700 [HPRD, PhosphoSite]
Agap2: Ser274 [SIGNOR; PMID 18487454]; Ser281 [SIGNOR; PMID 18487454]; Ser579 [PhosphoSite]; Ser609 [PhosphoSite, SIGNOR; PMID 18487454]
Amph: Ser272 [HPRD, KEA, PhosphoSite, REACH, SIGNOR, phosphoELM; PMID 11113134, 14623869]; Ser276 [HPRD, KEA, PhosphoSite, REACH, SIGNOR, Sparser, phosphoELM; PMID 11113134, 19584925]; Ser285 [HPRD, KEA, PhosphoSite, REACH, SIGNOR, Sparser, phosphoELM; PMID 11113134, 19584925]
Ap2m1: Ser45 [PhosphoSite]
Apex1: Thr232 [PhosphoSite]
App: Thr668 [HPRD, KEA, PhosphoSite, REACH, RLIMS-P, SIGNOR, Sparser, dbPTM, phosphoELM; PMID 10936190, 15178331, 8764598, 12860412, 15917097, 19090995, 19455415, 22112898, 27012953, 27713242, 28008944, 30881282, 32121304, 34814918, 11877420, 8131745]; Thr743 [HPRD, KEA, PhosphoSite, REACH, RLIMS-P, SIGNOR, Sparser, dbPTM, phosphoELM; PMID 10936190, 15178331, 8764598, 12860412, 15917097, 19090995, 19455415, 22112898, 27012953, 27713242, 28008944, 30881282, 32121304, 34814918, 11877420, 8131745]
Ar: Ser61 [SIGNOR; PMID 21799006]
Axin1: Thr480 [PhosphoSite]
Bace1: Thr252 [PhosphoSite, REACH, RLIMS-P, SIGNOR, Sparser; PMID 26317805, 27044452, 31892243]
Bag3: Ser294 [SIGNOR; PMID 31955914]
Bcl2: Ser70 [PhosphoSite, RLIMS-P; PMID 18463240]
Bin1: Thr348 [PhosphoSite]; Thr349 [PhosphoSite]
Brsk2: Ser424 [PhosphoSite]; Ser428 [PhosphoSite]; Ser440 [PhosphoSite]; Ser456 [PhosphoSite]; Thr464 [PhosphoSite]; Ser490 [PhosphoSite]
Cacna1b: Ser2016 [PhosphoSite]
Cacna1d: Ser1947 [PhosphoSite]
Cacna1g: Ser2234 [PhosphoSite]
Camkk2: Ser128 [SIGNOR; PMID 22778263]; Ser132 [SIGNOR; PMID 22778263]; Ser136 [SIGNOR; PMID 22778263]
Cdk16: Ser95 [HPRD, KEA, PhosphoSite, REACH, Sparser; PMID 12084709, 18691976, 21335063]
Cdk5: Tyr15 [KEA; PMID 10896159, 12372285, 14757045, 9038181]; Ser47 [PhosphoSite]
Cdk5r1: Ser8 [PhosphoSite, RLIMS-P, SIGNOR, dbPTM, phosphoELM; PMID 18326489, 28077789, 17121855]; Thr138 [PhosphoSite, RLIMS-P, SIGNOR, dbPTM, phosphoELM; PMID 18326489, 25076872, 17121855]
Cdkn1b: Ser10 [PhosphoSite, REACH, RLIMS-P, SIGNOR, Sparser; PMID 20519948, 20810788, 23294285, 25205104, 25452716, 26146988, 32086342]
Clock: Thr451 [SIGNOR; PMID 24235147]; Thr461 [SIGNOR; PMID 24235147]
Coro1a: Thr418 [PhosphoSite]; Thr424 [SIGNOR; PMID 26823173]
Crmp1: Thr509 [PhosphoSite, REACH, SIGNOR, Sparser; PMID 16611631, 18003833, 28502042, 32655376]; Ser522 [PhosphoSite, REACH, SIGNOR, Sparser; PMID 18003833, 22279220, 27392015, 28502042, 32655376]
Csnk2a1: Thr344 [HPRD, PhosphoSite, phosphoELM]; Thr360 [HPRD, PhosphoSite, phosphoELM]; Ser362 [HPRD, PhosphoSite, phosphoELM]; Ser370 [HPRD, PhosphoSite, phosphoELM]
Csnk2b: Ser209 [HPRD, PhosphoSite, phosphoELM]
Ctnnb1: Ser191 [HPRD, PhosphoSite, REACH, RLIMS-P, SIGNOR, Sparser, dbPTM; PMID 26509276, 17009320]
Cttn: Thr145 [PhosphoSite]; Thr219 [PhosphoSite]
Dab1: Ser400 [PhosphoSite]; Ser491 [HPRD, PhosphoSite, REACH, Sparser, phosphoELM; PMID 12077184, 17629745, 18076569, 23506116]
Dbn1: Ser142 [PhosphoSite, REACH, RLIMS-P, SIGNOR, Sparser; PMID 23979715, 24637538, 25945928, 30467237]; Ser342 [PhosphoSite]
Dcx: Ser332 [HPRD, KEA, PhosphoSite, REACH, SIGNOR; PMID 14741103, 20715151]; Ser339 [HPRD, KEA, PhosphoSite, SIGNOR, Sparser; PMID 14741103, 33405953]
Ddhd1: Ser710 [PhosphoSite]
Dlg4: Thr19 [REACH, SIGNOR; PMID 28502042]; Ser25 [REACH, SIGNOR; PMID 28502042]; Ser35 [REACH, SIGNOR; PMID 28502042]
Dlgap1: Ser77 [PhosphoSite]
Dnm1: Ser774 [HPRD, KEA, PhosphoSite, REACH, SIGNOR; PMID 12855954, 18088087, 19651622, 15302935, 27725702]; Ser778 [HPRD, KEA, PhosphoSite, REACH, SIGNOR, Sparser; PMID 12855954, 18088087, 19651622, 15302935, 32589750, 33893293]
Dnm1l: Ser585 [PhosphoSite, REACH, RLIMS-P, Sparser; PMID 26002103, 33498615]; Ser617 [PhosphoSite, REACH, RLIMS-P, Sparser; PMID 24167410, 24413616, 25012575, 25730670, 28548464, 29022905, 29348461, 30035173, 31308800, 32714603, 32883957, 33087694, 33804169, 34814918]; Ser635 [PhosphoSite, REACH, RLIMS-P, SIGNOR, Sparser; PMID 24167410, 24413616, 25012575, 25730670, 28548464, 29022905, 29348461, 30035173, 31308800, 32714603, 32883957, 33087694, 33804169, 34814918]
Dpysl2: Ser522 [PhosphoSite, REACH, RLIMS-P, SIGNOR, Sparser; PMID 15483118, 15652488, 15676027, 16611631, 17902168, 18220421, 19541473, 20961402, 21822644, 21943307, 22279220, 22826151, 23044265, 23308041, 23776568, 25040932, 25104922, 25628530, 26555036, 26819770, 27149854, 27392015, 27609071, 28077789, 28445771, 28648892, 28660485, 28674493, 29758318, 29847471, 30565051, 30915713, 31080913, 31246731, 31771416, 32019603, 32571373, 32655376, 32773603, 32804096, 33478555]
Dpysl3: Thr509 [SIGNOR; PMID 16611631]; Thr514 [SIGNOR; PMID 16611631]; Ser518 [SIGNOR; PMID 16611631]; Ser522 [PhosphoSite, REACH, Sparser; PMID 16611631, 32655376, 33893293]
Drd2: Ser321 [PhosphoSite, REACH, RLIMS-P, SIGNOR; PMID 24391960]
Efhd2: Ser73 [PhosphoSite, REACH, Sparser; PMID 24917152, 29695643]
Elavl1: Ser202 [PhosphoSite, REACH, RLIMS-P, Sparser; PMID 22829587, 26821046]
Erbb2: Ser1176 [PhosphoSite, Sparser; PMID 12824184]
Erbb3: Thr871 [PhosphoSite, SIGNOR; PMID 12824184]; Ser1120 [PhosphoSite, SIGNOR; PMID 12824184]
Ezr: Thr235 [SIGNOR; PMID 12769842]
Foxo1: Ser243 [PhosphoSite, Sparser; PMID 25673854]
Gja1: Ser279 [PhosphoSite, REACH, Sparser; PMID 25952543, 27229925, 32009957]; Ser282 [PhosphoSite, REACH, Sparser; PMID 25952543, 27229925, 32009957]
Gphn: Ser283 [PhosphoSite, REACH, RLIMS-P, Sparser; PMID 22778260, 25093719, 25294987, 31080408, 33878252]
Grin2a: Ser1232 [HPRD, PhosphoSite, SIGNOR, phosphoELM; PMID 11675505]
Grin2b: Ser1116 [PhosphoSite]
Hdac5: Ser103 [PhosphoSite]
Htt: Ser402 [PhosphoSite]; Ser1150 [HPRD, PhosphoSite, SIGNOR, dbPTM; PMID 17611284, 18691976]; Ser1170 [HPRD, PhosphoSite, SIGNOR, dbPTM; PMID 17611284, 18691976, 19413330]
Kalrn: Thr1572 [PhosphoSite]
Kcnab2: Ser9 [PhosphoSite]; Ser31 [PhosphoSite]
Kcnb1: Ser520 [PhosphoSite]; Ser607 [PhosphoSite]; Ser655 [PhosphoSite]; Ser804 [PhosphoSite]
Kcnq2: Ser458 [PhosphoSite]
Kif11: Thr926 [HPRD, PhosphoSite, phosphoELM]
Lmna: Thr19 [HPRD, PhosphoSite, phosphoELM]; Ser22 [HPRD, PhosphoSite, Sparser, phosphoELM; PMID 21389115, 23870088, 33030403]; Ser392 [PhosphoSite, Sparser; PMID 21389115, 23870088, 33030403]
Lmnb1: Ser393 [HPRD, PhosphoSite, Sparser, phosphoELM; PMID 33030403]
Map2: Ser136 [PhosphoSite]
Map2k1: Thr286 [HPRD, KEA, PhosphoSite, SIGNOR, phosphoELM; PMID 11684694, 18691976, 15665076, 8157000]; Thr292 [PhosphoSite]
Map2k2: Thr394 [PhosphoSite, REACH; PMID 25409143]
Mapk10: Thr131 [PhosphoSite, SIGNOR; PMID 11823425]
Mapt: Ser204 [HPRD, KEA; PMID 11104762, 12387894, 12435421, 9546672, 9832145, 9614189]; Ser224 [SIGNOR; PMID 21215781]; Thr492 [HPRD, KEA, PhosphoSite, REACH, SIGNOR, Sparser; PMID 11181841, 18510355, 7566346, 9199504, 9771888, 9832145, 17078951, 12387894, 21671254, 31698798, 34814918]; Ser510 [HPRD, KEA, PhosphoSite, REACH, SIGNOR, Sparser; PMID 12387894, 17078951, 19413330, 7566346, 9565682, 9771888, 11086171, 12071639, 20508838, 24268883, 31698798]; Ser513 [HPRD, KEA, PhosphoSite, REACH, SIGNOR, Sparser; PMID 12226093, 12387894, 1330687, 19413330, 19415658, 7566346, 9199504, 9565682, 9771888, 9832145, 15302935, 11086171, 12071639, 24268883, 24367683, 26944284, 27641626, 28785087, 31698798]; Thr516 [HPRD, KEA, PhosphoSite, REACH, SIGNOR, Sparser; PMID 11181841, 12226093, 12387894, 12435421, 17078951, 19413330, 19562805, 9199504, 9546672, 9565682, 9771888, 9832145, 12071639, 21848865, 26944284, 27641626, 31698798]; Thr523 [HPRD, KEA, PhosphoSite, SIGNOR; PMID 11181841, 11311121, 12387894, 2387894, 9353289, 9546672, 9832145]; Ser525 [HPRD, KEA, PhosphoSite, SIGNOR; PMID 11104762, 12387894, 12435421, 9546672, 9832145, 9614189]; Thr528 [HPRD, KEA, PhosphoSite, SIGNOR; PMID 11181841, 12387894, 2387894, 7566346, 9832145]; Thr542 [HPRD, KEA, PhosphoSite, REACH, SIGNOR, Sparser; PMID 12387894, 17078951, 17287340, 19651622, 20068231, 7566346, 9199504, 9353289, 9565682, 9735171, 9771888, 9832145, 15843619, 16697218, 17045592, 21215781, 31065832]; Ser546 [HPRD, KEA, PhosphoSite, SIGNOR, Sparser; PMID 12387894, 17287340, 19651622, 20068231, 7566346, 9565682, 9771888, 9832145, 21215781, 27641626]; Ser573 [PhosphoSite, Sparser; PMID 17045592]; Ser635 [HPRD, KEA; PMID 12387894, 17078951, 19413330, 7566346, 9565682, 9771888]; Ser707 [HPRD, KEA, PhosphoSite, REACH, SIGNOR, Sparser; PMID 11181841, 1181841, 12387894, 17078951, 7566346, 9565682, 9832145, 11086171, 22761989, 24367683, 24646911, 33809910]; Ser715 [HPRD, KEA, PhosphoSite, REACH, SIGNOR, Sparser; PMID 11181841, 12387894, 19413330, 19415658, 19651622, 7566346, 9565682, 9771888, 9832145, 11086171, 21945393, 22761989, 24367683, 27641626, 31698798]; Ser733 [HPRD, KEA, PhosphoSite, REACH; PMID 12387894, 17078951, 9832145, 11086171]
Mef2a: Ser400 [SIGNOR; PMID 12691662]
Mef2d: Ser430 [PhosphoSite, REACH, RLIMS-P, SIGNOR, Sparser; PMID 16356933, 19812325, 21741404, 22661957, 27199730, 27413575]
Myc: Ser62 [PhosphoSite, REACH, RLIMS-P, Sparser; PMID 18408012, 27463676, 30205044, 33396266]; Ser78 [HPRD, PhosphoSite, phosphoELM]
NP+001162145: Ser77 [PhosphoSite]
Nde1: Thr191 [PhosphoSite]
Ndel1: Ser198 [SIGNOR; PMID 12796778]; Thr219 [HPRD, KEA, PhosphoSite, REACH, SIGNOR, Sparser, phosphoELM; PMID 12796778, 18669648, 20068231, 17242355, 24785679, 26944284]; Ser231 [HPRD, KEA, PhosphoSite, REACH, SIGNOR, Sparser; PMID 12796778, 18809722, 26944284]; Ser242 [SIGNOR; PMID 12796778]
Nefl: Thr21 [PhosphoSite]
Nes: Thr316 [HPRD, KEA, PhosphoSite, REACH, RLIMS-P, SIGNOR, Sparser, phosphoELM; PMID 11278541, 12832492, 18669648, 20068231, 21346193, 24556839, 33396266]; Thr1495 [PhosphoSite]
Nfat5: Thr152 [PhosphoSite, REACH, RLIMS-P, SIGNOR, dbPTM; PMID 21209322]
Nfe2l2: Thr395 [PhosphoSite, REACH; PMID 26968531]; Thr441 [PhosphoSite, REACH; PMID 26968531]
Nos1: Ser293 [PhosphoSite]
Nos3: Thr113 [SIGNOR; PMID 20213743]
Nr3c1: Ser224 [HPRD, PhosphoSite, SIGNOR, phosphoELM; PMID 17440046]; Ser232 [HPRD, PhosphoSite, REACH, SIGNOR, phosphoELM; PMID 17440046, 19406955]; Ser246 [HPRD, PhosphoSite, REACH, Sparser, phosphoELM; PMID 32272677]
Ntrk2: Ser478 [PhosphoSite]
Odf1: Ser193 [PhosphoSite]
Oprd1: Thr161 [PhosphoSite]
P2rx2: Thr372 [PhosphoSite]
Pak1: Thr211 [HPRD, KEA, PhosphoSite, REACH, SIGNOR, Sparser, phosphoELM; PMID 11604394, 19413330, 19664994, 19664995, 20058876, 12176333, 15542607, 17114649, 12950086, 19036346, 19298660, 21825040, 23537649]
Parp1: Ser782 [PhosphoSite, SIGNOR; PMID 21922195]; Ser785 [PhosphoSite, RLIMS-P, SIGNOR; PMID 21922195]; Ser786 [PhosphoSite, RLIMS-P, SIGNOR; PMID 21922195]
Pik3c3: Thr159 [PhosphoSite, REACH, SIGNOR, Sparser; PMID 20513426, 26108642, 27680387, 28858266, 30662557]; Thr668 [PhosphoSite, REACH, SIGNOR, Sparser; PMID 20513426, 28858266, 30662557]
Pip5k1c: Ser672 [SIGNOR; PMID 15738269]
Pklr: Ser113 [PhosphoSite]
Pparg: Ser112 [PhosphoSite]
Ppfia1: Thr700 [PhosphoSite, REACH; PMID 28760951]
Ppp1ca: Thr320 [KEA, PhosphoSite, SIGNOR; PMID 9122166, 12202491, 17202132]
Ppp1r1a: Ser6 [KEA, PhosphoSite, Sparser; PMID 17400554, 25225483]; Ser67 [KEA, PhosphoSite, REACH, RLIMS-P, SIGNOR, Sparser; PMID 14966518, 11278334, 16772299, 20156529, 25225483]
Ppp1r1b: Thr75 [HPRD, KEA, PhosphoSite, REACH, RLIMS-P, Reactome, SIGNOR, Sparser, dbPTM, phosphoELM; PMID 10604473, 11013232, 11050161, 12065642, 12237154, 14529709, 14744247, 15464122, 16353915, 16965177, 17194217, 17535922, 18808062, 19465087, 19580849, 20169176, 21704115, 21811441, 21848865, 21904525, 21927600, 21960960, 22777184, 22820052, 24555476, 24560149, 24725413, 25196634, 25820831, 26146906, 26192746, 26465004, 26639316, 26979514, 27037577, 28782235, 28881851, 28904862, 29082320, 29354053, 30140365, 30505273, 31060804, 32456135, 34121997, 34814918]
Ppp1r2: Thr73 [HPRD, KEA, PhosphoNetworks, PhosphoSite, SIGNOR, phosphoELM; PMID 11320080, 12761178, 15302935]
Ppp1r9b: Ser17 [KEA, PhosphoSite, REACH, SIGNOR, Sparser; PMID 15728359, 15980451, 28634551, 29786422]
Prnp: Ser43 [PhosphoSite]
Psen1: Thr355 [HPRD, KEA, PhosphoNetworks, PhosphoSite, REACH, SIGNOR, Sparser, phosphoELM; PMID 12056836, 15917097]
Ptk2: Ser732 [SIGNOR; PMID 12941275]; Ser913 [PhosphoSite]
Pxn: Ser85 [SIGNOR; PMID 14970194]
Rab3il1: Ser169 [PhosphoSite]; Ser180 [PhosphoSite]
Rasgrf1: Ser731 [PhosphoSite, REACH, RLIMS-P; PMID 16921254, 18628310]
Rb1: Ser242 [HPRD, PhosphoSite, phosphoELM]; Thr245 [HPRD, PhosphoSite, phosphoELM]; Thr366 [HPRD, PhosphoSite, phosphoELM]; Ser787 [HPRD, PhosphoSite]; Ser799 [HPRD, PhosphoSite, phosphoELM]; Ser803 [HPRD, PhosphoSite, SIGNOR, phosphoELM; PMID 15741232]
Rbl2: Thr639 [HPRD, PhosphoSite, phosphoELM]; Ser1064 [HPRD, PhosphoSite, phosphoELM]; Ser1108 [HPRD, PhosphoSite, phosphoELM]
Rpa2: Ser23 [PhosphoSite]; Ser29 [PhosphoSite]; Ser33 [PhosphoSite]
Rps6kb1: Ser411 [PhosphoSite]; Ser424 [PhosphoSite]; Ser429 [PhosphoSite]; Ser434 [PhosphoSite, REACH; PMID 17220300]; Ser447 [PhosphoSite]; Ser452 [PhosphoSite]
Septin5: Ser161 [PhosphoSite]; Ser327 [PhosphoSite, REACH, RLIMS-P, Sparser; PMID 18385322]
Sipa1l1: Ser1367 [PhosphoSite]
Sirt2: Ser330 [REACH, RLIMS-P, SIGNOR, Sparser; PMID 18332217, 20680393, 26407304, 29158185, 31105527, 35443760]
Src: Ser75 [HPRD, KEA, PhosphoNetworks, PhosphoSite, REACH, SIGNOR, Sparser, dbPTM, phosphoELM; PMID 10544291, 18691976, 19415658, 17192257, 12801906, 21442427, 29196663, 30963106, 33798451, 19369195]
Stat3: Ser727 [KEA, PhosphoSite, REACH, RLIMS-P, SIGNOR, Sparser; PMID 12763138, 15096606, 16651438, 16879821, 19156541, 23941877, 25038288, 26198700, 27917404, 28114390, 28640256, 29662014, 31614664, 31910742, 32482054, 32670025, 33098871, 33396266, 34207842, 34814918]
Stk24: Ser79 [PhosphoSite]
Stmn1: Ser25 [PhosphoSite, REACH, Sparser; PMID 16925597]; Ser38 [HPRD, PhosphoSite, REACH, SIGNOR, Sparser, phosphoELM; PMID 16925597, 20630875, 26708747, 26944284]
Stmn3: Ser68 [PhosphoSite, SIGNOR; PMID 22577147]
Stub1: Ser20 [PhosphoSite, REACH, Sparser; PMID 26206088, 27757073, 28536143, 29111393, 29367604]
Stxbp1: Thr574 [KEA, RLIMS-P; PMID 9933594, 15489225]
Stxbp2: Thr573 [SIGNOR; PMID 17716669]
Syn1: Ser62 [HPRD, KEA; PMID 8702879]; Ser67 [HPRD, KEA, PhosphoSite; PMID 8702879]; Ser549 [HPRD, KEA, PhosphoSite, REACH, SIGNOR, Sparser, phosphoELM; PMID 8702879, 15822905, 10880969, 26903856, 28502042]; Ser551 [HPRD, KEA, PhosphoSite, REACH, SIGNOR, Sparser, phosphoELM; PMID 8702879, 15822905, 10880969, 26903856, 28502042, 33242424]
Syn3: Ser404 [PhosphoSite]
Syngap1: Ser788 [PhosphoSite]; Thr790 [PhosphoSite]; Ser817 [PhosphoSite]
Synj1: Ser1144 [PhosphoSite]; Ser1160 [PhosphoSite]
Th: Ser31 [KEA, PhosphoSite, Sparser; PMID 15447670, 15471880, 16412098, 21392500]
Tln1: Ser425 [HPRD, PhosphoSite, REACH, RLIMS-P, SIGNOR, Sparser, phosphoELM; PMID 19363486, 24793790, 29511352, 33396266, 33410333]
Tp53: Ser15 [HPRD, PhosphoSite, REACH, RLIMS-P, SIGNOR, Sparser, dbPTM, phosphoELM; PMID 17591690, 21600237, 30254375, 31506563, 33396266, 34925334, 10570149, 11554766, 15701641, 15866171, 17108107, 17967874, 21317932]; Ser20 [HPRD, PhosphoSite, SIGNOR, Sparser, phosphoELM; PMID 17591690, 26146988, 32655987]; Ser313 [HPRD, KEA, PhosphoSite, SIGNOR, phosphoELM; PMID 10884347, 12064478, 17287340, 19413330, 19664995, 14702041, 16552184, 92065884]
Tppp: Thr15 [HPRD, PhosphoSite, SIGNOR, dbPTM, phosphoELM; PMID 17693641, 15822905, 18669648]; Ser19 [HPRD, PhosphoSite, SIGNOR, dbPTM, phosphoELM; PMID 17693641, 15822905, 18669648]; Ser159 [HPRD, PhosphoSite, SIGNOR, dbPTM, phosphoELM; PMID 17693641, 18669648, 19413330]
Tpx2: Ser484 [PhosphoSite, SIGNOR, Sparser; PMID 31272499]
Trpv1: Thr406 [PhosphoSite]
Vim: Ser56 [HPRD, PhosphoSite, REACH, RLIMS-P, SIGNOR, Sparser, dbPTM, phosphoELM; PMID 21465480, 24282534, 25478227, 33396266, 16565220, 16964243, 17081983, 17287340, 17924679, 18669648, 18691976, 19007248, 19369195, 19413330, 19690332]
Vrk3: Ser108 [PhosphoSite, REACH, RLIMS-P, SIGNOR, Sparser; PMID 27346674]
Wasf1: Ser310 [HPRD, KEA, PhosphoSite, REACH, Sparser; PMID 16862120, 20403076, 21944720, 23354023, 25614218, 26634693]; Ser397 [HPRD, KEA, PhosphoSite, REACH, RLIMS-P, Sparser; PMID 16862120, 20403076, 23354023, 25614218, 26634693]; Ser441 [HPRD, KEA, PhosphoSite, REACH, Sparser; PMID 16862120, 20403076, 21944720, 23354023, 25614218, 26634693]
Wasf2: Ser137 [PhosphoSite]
XP+223709: Ser1657 [PhosphoSite]